A KEGG organism pathway
Organism: Cellulomonas gilvus (Prokaryotes > Bacteria > Actinomycetota > Cellulomonas)
Projected from a reference pathway through KEGG orthologs, so not all of it need apply to this organism.
Only part of this genome's gene assignments is listed here.

Reactions:
Propanoyl-CoA <=> Propenoyl-CoA. Propanoyl-CoA + Oxygen <=> Propenoyl-CoA + Hydrogen peroxide (R12356, EC 1.3.3.6). Catalysed by acyl-CoA oxidase: Celgi_2729.
Propanoyl-CoA => (S)-Methylmalonyl-CoA. ATP + Propanoyl-CoA + HCO3- <=> ADP + Orthophosphate + (S)-Methylmalonyl-CoA (R01859, EC 6.4.1.3). Catalysed by acetyl-CoA/propionyl-CoA/long-chain acyl-CoA carboxylase, biotin carboxylase, biotin carboxyl carrier protein: Celgi_2501; propionyl-CoA/long-chain acyl-CoA carboxylase carboxyl transferase subunit: Celgi_2495.
(Z)-But-2-ene-1,2,3-tricarboxylate <=> (2S,3R)-3-Hydroxybutane-1,2,3-tricarboxylate. (2S,3R)-3-Hydroxybutane-1,2,3-tricarboxylate <=> (Z)-But-2-ene-1,2,3-tricarboxylate + H2O (R04425, EC 4.2.1.99). Catalysed by aconitate hydratase A / 2-methylisocitrate dehydratase: Celgi_1469.
(2S,3R)-3-Hydroxybutane-1,2,3-tricarboxylate <=> Succinate. (2S,3R)-3-Hydroxybutane-1,2,3-tricarboxylate <=> Pyruvate + Succinate (R00409, EC 4.1.3.30). Catalysed by isocitrate/methylisocitrate lyase: Celgi_0624.
Propanoyl-CoA <=> Propionyladenylate. Propionyladenylate + CoA <=> AMP + Propanoyl-CoA (R00926, EC 6.2.1.1). Catalysed by acetyl-CoA synthetase: Celgi_2636.
Propionyladenylate <=> Propanoate. ATP + Propanoate <=> Diphosphate + Propionyladenylate (R01354, EC 6.2.1.1). Catalysed by acetyl-CoA synthetase: Celgi_2636.
Propanoyl phosphate <=> Propanoyl-CoA. Propanoyl-CoA + Orthophosphate <=> Propanoyl phosphate + CoA (R00921, EC 2.3.1.8). Catalysed by phosphate acetyltransferase: Celgi_0901.
2-Oxobutanoate <=> Propanoyl-CoA. 2-Oxobutanoate + CoA <=> Propanoyl-CoA + Formate (R06987, EC 2.3.1.54). Catalysed by formate C-acetyltransferase: Celgi_1480.
Thiamin diphosphate + 2-Oxobutanoate => 2-(alpha-Hydroxypropyl)thiamine diphosphate. 2-Oxobutanoate + Thiamin diphosphate <=> 2-(alpha-Hydroxypropyl)thiamine diphosphate + CO2 (R10996, EC 1.2.4.4). Catalysed by 2-oxoisovalerate dehydrogenase E1 component subunit alpha: Celgi_3091; 2-oxoisovalerate dehydrogenase E1 component subunit beta: Celgi_3090.
2-(alpha-Hydroxypropyl)thiamine diphosphate + Enzyme N6-(lipoyl)lysine <=> Enzyme N6-(S-propyldihydrolipoyl)lysine + Thiamin diphosphate (R10997, EC 1.2.4.4). Catalysed by 2-oxoisovalerate dehydrogenase E1 component subunit alpha: Celgi_3091; 2-oxoisovalerate dehydrogenase E1 component subunit beta: Celgi_3090.
Enzyme N6-(S-propyldihydrolipoyl)lysine => Enzyme N6-(dihydrolipoyl)lysine + Propanoyl-CoA. Propanoyl-CoA + Enzyme N6-(dihydrolipoyl)lysine <=> CoA + Enzyme N6-(S-propyldihydrolipoyl)lysine (R10998, EC 2.3.1.168). Catalysed by 2-oxoisovalerate dehydrogenase E2 component (dihydrolipoyl transacylase): Celgi_3089.
Enzyme N6-(dihydrolipoyl)lysine => Enzyme N6-(lipoyl)lysine. Enzyme N6-(dihydrolipoyl)lysine + NAD+ <=> Enzyme N6-(lipoyl)lysine + NADH + H+ (R07618, EC 1.8.1.4). Catalysed by dihydrolipoyl dehydrogenase: Celgi_1398.
Propanoate <=> Propanoyl phosphate. ATP + Propanoate <=> ADP + Propanoyl phosphate (R01353, EC 2.7.2.1). Catalysed by acetate kinase: Celgi_0900.
Acetyl-CoA => Malonyl-CoA. ATP + Acetyl-CoA + HCO3- <=> ADP + Orthophosphate + Malonyl-CoA (R00742, EC 6.4.1.2). Catalysed by acetyl-CoA/propionyl-CoA/long-chain acyl-CoA carboxylase, biotin carboxylase, biotin carboxyl carrier protein: Celgi_2501.
Succinate <=> Succinyl-CoA. ATP + Succinate + CoA <=> ADP + Orthophosphate + Succinyl-CoA (R00405, EC 6.2.1.5). Catalysed by succinyl-CoA synthetase alpha subunit: Celgi_0924; succinyl-CoA synthetase beta subunit: Celgi_0923.
2-Hydroxybutanoic acid <=> 2-Oxobutanoate. 2-Hydroxybutanoic acid + NAD+ <=> 2-Oxobutanoate + NADH + H+ (R01000, EC 1.1.1.27). Catalysed by L-lactate dehydrogenase: Celgi_2023.

This pathway is Propanoate metabolism - Cellulomonas gilvus.
KEGG pathway cga00640
Class: Metabolism > Carbohydrate metabolism
